L-lysine degradation via saccharopine pathway in Hymenobacter lutimineralis

Class: Amino-acid degradation. Proteins placed by automatic annotation (unreviewed entries).

Sub-pathway: glutaryl-CoA from L-lysine
Step 6 of 6: dihydrolipoyllysine-residue succinyltransferase (EC 2.3.1.61). Genes: odhB (FY528_11990, A0A5D6V1N0)
  N(6)-[(R)-dihydrolipoyl]-L-lysyl-[protein] + succinyl-CoA = N(6)-[(R)-S(8)-succinyldihydrolipoyl]-L-lysyl-[protein] + CoA [RHEA:15213]
